Riboflavin biosynthesis in Rudanella paleaurantiibacter

Class: Cofactor biosynthesis. Proteins placed by automatic annotation (unreviewed entries).

Sub-pathway: 2-hydroxy-3-oxobutyl phosphate from D-ribulose 5-phosphate
Step 1 of 1: 3,4-dihydroxy-2-butanone-4-phosphate synthase (EC 4.1.99.12); GTP cyclohydrolase II (EC 3.5.4.25). Genes: ribBA (F5984_01315, A0A7J5U4D3)
  D-ribulose 5-phosphate = (2S)-2-hydroxy-3-oxobutyl phosphate + formate + H(+) [RHEA:18457]
  GTP + 4 H2O = 2,5-diamino-6-hydroxy-4-(5-phosphoribosylamino)-pyrimidine + formate + 2 phosphate + 3 H(+) [RHEA:23704]

Sub-pathway: 5-amino-6-(D-ribitylamino)uracil from GTP
Step 2 of 4: diaminohydroxyphosphoribosylaminopyrimidine deaminase (EC 3.5.4.26); 5-amino-6-(5-phosphoribosylamino)uracil reductase (EC 1.1.1.193). Genes: ribD (F5984_25225, A0A7J5TSF2)
  2,5-diamino-6-hydroxy-4-(5-phosphoribosylamino)-pyrimidine + H2O + H(+) = 5-amino-6-(5-phospho-D-ribosylamino)uracil + NH4(+) [RHEA:21868]
  5-amino-6-(5-phospho-D-ribitylamino)uracil + NADP(+) = 5-amino-6-(5-phospho-D-ribosylamino)uracil + NADPH + H(+) [RHEA:17845]

Sub-pathway: riboflavin from 2-hydroxy-3-oxobutyl phosphate and 5-amino-6-(D-ribitylamino)uracil
Step 1 of 2: 6,7-dimethyl-8-ribityllumazine synthase (EC 2.5.1.78). Genes: ribH (F5984_07310, A0A7J5U2K1)
  (2S)-2-hydroxy-3-oxobutyl phosphate + 5-amino-6-(D-ribitylamino)uracil = 6,7-dimethyl-8-(1-D-ribityl)lumazine + phosphate + 2 H2O + H(+) [RHEA:26152]
